Organism: Pseudomonas oryzae. Proteins placed by automatic annotation (unreviewed entries).

Other members. Genes: SAMN05216221_3777 (A0A1H1YFI7), SAMN05216221_3776 (A0A1H1YFZ8)

Pathway: methylamine degradation (one-carbon metabolism) in Pseudomonas oryzae.
